One subsystem of EMBL GEMs Viridibacillus arvi DSM 16317, a genome-scale metabolic model of Viridibacillus arvi DSM 16317: 3 reactions and 3 genes.
The model file names no subsystems; reactions are grouped by the subsystem or pathway that their identifiers have in BiGG, VMH, KEGG or MetaCyc, so a group may be only a fragment of its pathway.

reaction | equation | compartment | EC | gene rule | PMID
Deoxyadenosine kinase | ATP + Deoxyadenosine -> ADP + DAMP + H+ | cytosol | 2.7.1.76 | AMD00_RS17770 [WP_053418397_1] | -
Deoxyguanosine kinase | ATP + Deoxyguanosine -> ADP + DGMP + H+ | cytosol | 2.7.1.113, 2.7.1.145, 2.7.1.74 | AMD00_RS17775 [WP_053418398_1] | -
Nucleoside diphosphate kinase  ATPIDP | ATP + IDP -> ADP + ITP | cytosol | 2.7.4.6 | ndk [WP_053417250_1] | -

Genes: AMD00_RS17770, AMD00_RS17775, ndk

Subsystem: Purine metabolism